A KEGG organism pathway
Organism: Trifolium pratense (red clover) (Eukaryotes > Plants > Eudicots > Pea family)
The steps and any description are KEGG's general ones. This genome's genes are matched to them by orthology.

[Reaction sequence 1 (genes listed for only part of it)]
(1) L-Tryptophan => Tryptamine. L-Tryptophan <=> Tryptamine + CO2 (R00685, EC 4.1.1.105, 4.1.1.28). Catalysed by aromatic-L-amino-acid/L-tryptophan decarboxylase: 123889317.
(2) Tryptamine => Serotonin. Reaction R12659. No gene is listed for this step.
(3) Serotonin => N-Acetylserotonin. Acetyl-CoA + Serotonin <=> CoA + N-Acetylserotonin (R02911, EC 2.3.1.87). Catalysed by aralkylamine N-acetyltransferase: 123892756, 123892842, 123911603.
(4) N-Acetylserotonin => Melatonin. S-Adenosyl-L-methionine + N-Acetylserotonin <=> S-Adenosyl-L-homocysteine + Melatonin (R03130, EC 2.1.1.4). Catalysed by caffeic acid 3-O-methyltransferase / acetylserotonin O-methyltransferase / flavone 3'-O-methyltransferase: 123889523, 123908912, 123909020, 123909021, 123913580, 123924507, 123924511; acetylserotonin O-methyltransferase, plant: 123910996, 123921400.

[Further reactions]
* 5-Hydroxy-L-tryptophan => Serotonin. 5-Hydroxy-L-tryptophan <=> Serotonin + CO2 (R02701, EC 4.1.1.28). Catalysed by aromatic-L-amino-acid/L-tryptophan decarboxylase: 123889317.
* 3-Hydroxyanthranilate => Cinnavalininate. 2 3-Hydroxyanthranilate + 4 Oxygen <=> Cinnavalininate + 2 Superoxide + 2 Hydrogen peroxide + 2 H+ (R02670, EC 1.11.1.6). Catalysed by catalase: 123899287.
* Indole-3-acetate => 2-Oxoindole-3-acetate. Indole-3-acetate + 2-Oxoglutarate + Oxygen <=> 2-Oxoindole-3-acetate + Succinate + CO2 (R12501, EC 1.14.11.-). Catalysed by 2-oxoglutarate-dependent dioxygenase: 123907447.
* Indole-3-acetaldehyde => Indole-3-acetate. Indole-3-acetaldehyde + NAD+ + H2O <=> Indole-3-acetate + NADH + H+ (R02678, EC 1.2.1.3). Catalysed by aldehyde dehydrogenase (NAD+): 123883149, 123894019, 123898402, 123903921, 123903922, 123903987, 123903988, 123916101, 123918644, 123920360, 123920658, 123921069; aldehyde dehydrogenase family 7 member A1: 123884286, 123884287.
* Indolepyruvate => Indole-3-acetate. Indolepyruvate + NADPH + H+ + Oxygen <=> Indole-3-acetate + NADP+ + H2O + CO2 (R10181, EC 1.14.13.168). Catalysed by indole-3-pyruvate monooxygenase: 123884172, 123889720, 123889736, 123890249, 123899121, 123900591, 123902444, 123905152, 123905153, 123905155, 123905407, 123906275, 123909426, 123914905.
* Indolepyruvate => L-Tryptophan. L-Methionine + Indolepyruvate <=> 4-Methylthio-2-oxobutanoic acid + L-Tryptophan (R12055, EC 2.6.1.-). Catalysed by aromatic aminotransferase: 123921592, 123921596.
* (Indol-3-yl)acetamide => Indole-3-acetate. (Indol-3-yl)acetamide + H2O <=> Indole-3-acetate + Ammonia (R03096, EC 3.5.1.4). Catalysed by amidase: 123914246, 123914247, 123914248, 123914255, 123917355, 123924249.
* L-Tryptophan => Indolepyruvate. L-Tryptophan + Pyruvate <=> Indolepyruvate + L-Alanine (R10180, EC 2.6.1.99). Catalysed by L-tryptophan---pyruvate aminotransferase: 123887079, 123896409, 123896411, 123896413, 123898708, 123898709, 123898719, 123898722, 123898730, 123898733, 123898741, 123898778, 123898805, 123898824, 123898839, 123898850, 123898866, 123898867, 123898871, 123898886, 123898888, 123898905, 123898924, 123899683, 123906861, 123910106.
* 2-Oxoadipate => Glutaryl-CoA. 2-Oxoadipate + CoA + NAD+ <=> Glutaryl-CoA + CO2 + NADH + H+ (R01933, EC 1.2.1.-). Catalysed by dihydrolipoyl dehydrogenase: 123885318, 123885417, 123907229, 123921189; 2-oxoglutarate dehydrogenase E2 component (dihydrolipoamide succinyltransferase): 123920905.
* Crotonoyl-CoA => (S)-3-Hydroxybutanoyl-CoA. (S)-3-Hydroxybutanoyl-CoA <=> Crotonoyl-CoA + H2O (R03026, EC 4.2.1.17). Catalysed by enoyl-CoA hydratase: 123924656.
* Acetoacetyl-CoA => Acetyl-CoA. 2 Acetyl-CoA <=> CoA + Acetoacetyl-CoA (R00238, EC 2.3.1.9). Catalysed by acetyl-CoA C-acetyltransferase: 123905873, 123921710.
* 5-Hydroxykynurenine => 5-Hydroxykynurenamine. 5-Hydroxykynurenamine + CO2 <=> 5-Hydroxykynurenine (R04909, EC 4.1.1.28). Catalysed by aromatic-L-amino-acid/L-tryptophan decarboxylase: 123889317.
* 5-Hydroxyindoleacetaldehyde => 5-Hydroxyindoleacetate. 5-Hydroxyindoleacetaldehyde + NAD+ + H2O <=> 5-Hydroxyindoleacetate + H+ + NADH (R04903, EC 1.2.1.3). Catalysed by aldehyde dehydrogenase (NAD+): 123883149, 123894019, 123898402, 123903921, 123903922, 123903987, 123903988, 123916101, 123918644, 123920360, 123920658, 123921069; aldehyde dehydrogenase family 7 member A1: 123884286, 123884287.

The pathway described above: Tryptophan metabolism - Trifolium pratense (red clover)
KEGG pathway tpra00380
Class: Metabolism > Amino acid metabolism
